Escherichia coli pK19EC149

Carbohydrate-active enzymes of this genome, by CAZy family (locus or protein name [GenBank protein]).
Taxonomy ID: 562
Lineage: cellular organisms; Bacteria; Pseudomonadati; Pseudomonadota; Gammaproteobacteria; Enterobacterales; Enterobacteriaceae; Escherichia
Glycoside Hydrolases (GH) in 48 proteins; GlycosylTransferases (GT) in 43 proteins; Carbohydrate Esterases (CE) in 5 proteins; Carbohydrate-Binding Modules (CBM) in 10 proteins

GH1
  G9H78_08220 (BglB) [QIQ96384.1]
  G9H78_14820 (AscB) [QIQ97596.1]
  G9H78_13895 (BglA) [QIQ97425.1]
GH2
  G9H78_04635 (LacZ) [QIQ95733.1]
  G9H78_20370 (UidA) [QIQ98605.1]
  G9H78_13025 (EbgA) [QIQ97263.1]
GH3
  G9H78_17765 (BglX) [QIQ98137.1]
  G9H78_00455 (NagZ) [QIQ94960.1]
GH4
  G9H78_10215 (MelA) [QIQ96738.1]
  G9H78_19770 (CelF) [QIQ98494.1]
GH8
  G9H78_07215 (BcsZ) [QIQ96194.1]
GH13
  G9H78_21970 (YcjM) [QIQ98890.1]
  G9H78_18790 (AmyA) [QIQ98310.1]
  G9H78_07430 (MalS) [QIQ96234.1]
  G9H78_10825 (TreC) [QIQ96851.1]
GH23
  G9H78_15590 (MltF) [QIQ97728.1]
  G9H78_06345 (SltY) [QIQ96038.1]
  G9H78_22620 (EmtA) [QIQ99003.1]
  G9H78_13585 (MltC) [QIQ99081.1]
GH23+CBM50+CBM50
  G9H78_05240 (MltD) [QIQ95836.1]
GH24
  G9H78_03580 (RrrD) [QIQ95538.1]
  G9H78_20705 [QIQ98665.1]
GH25
  G9H78_17915 [QIQ98164.1]
GH31
  G9H78_07875 (YicI) [QIQ96321.1]
  G9H78_09000 (YihQ) [QIQ96518.1]
GH37
  G9H78_07155 (TreF) [QIQ96182.1]
  G9H78_22600 (TreA) [QIQ98999.1]
GH38
  G9H78_02695 (MngB) [QIQ95378.1]
GH43+CBM91
  G9H78_05010 [QIQ95799.1]
GH63
  G9H78_13005 (YgjK) [QIQ97259.1]
GH65
  G9H78_21935 (YcjT) [QIQ98883.1]
GH73
  G9H78_00590 (FlgJ) [QIQ94985.1]
GH77
  G9H78_11340 (MalQ) [QIQ96946.1]
GH102
  G9H78_14330 (MltA) [QIQ97501.1]
GH103
  G9H78_14895 (MltB) [QIQ97610.1]
GH104
  G9H78_02300 [QIQ95310.1]
GH186
  G9H78_00745 (MdoG) [QIQ99011.1]
  G9H78_21390 (OpgD) [QIQ98788.1]
GHnc
  G9H78_07425 [QIQ96233.1]
  G9H78_22660 [QIQ99162.1]
  G9H78_14120 [QIQ97464.1]
  G9H78_22740 [QIQ99176.1]
  G9H78_00505 (YceG) [QIQ94970.1]
GT2
  G9H78_07225 (BcsA) [QIQ96196.1]
  G9H78_18155 (WcaE) [QIQ98206.1]
  G9H78_17150 (ArnC) [QIQ98022.1]
  G9H78_04545 [QIQ95717.1]
  G9H78_16660 [QIQ97928.1]
  G9H78_18135 (WcaA) [QIQ98202.1]
  G9H78_00740 (MdoH) [QIQ95014.1]
  G9H78_00870 (PgaC) [QIQ95035.1]
  G9H78_07670 (WaaH) [QIQ96281.1]
GT4
  G9H78_07735 (WaaB) [QIQ96294.1]
  G9H78_18270 [QIQ98227.1]
  G9H78_18210 (WcaL) [QIQ98216.1]
  G9H78_18180 (WcaI) [QIQ98210.1]
  G9H78_07750 (RfaG) [QIQ96297.1]
GT5
  G9H78_11280 (GlgA) [QIQ96935.1]
GT8
  G9H78_07725 (RfaJ) [QIQ96292.1]
  G9H78_07730 (WaaO) [QIQ96293.1]
GT9
  G9H78_07700 (RfaC) [QIQ96287.1]
  G9H78_07755 (RfaQ) [QIQ96298.1]
  G9H78_07710 [QIQ96289.1]
  G9H78_07695 (RfaF) [QIQ96286.1]
GT19
  G9H78_05390 (LpxB) [QIQ95859.1]
GT20
  G9H78_18950 (OtsA) [QIQ98338.1]
GT26
  G9H78_08580 (RffM) [QIQ96446.1]
GT28
  G9H78_05840 (MurG) [QIQ95948.1]
GT30
  G9H78_07760 (WaaA) [QIQ96299.1]
GT35
  G9H78_11285 (GlgP) [QIQ96936.1]
  G9H78_11335 (MalP) [QIQ96945.1]
GT51
  G9H78_11440 (MrcA) [QIQ96966.1]
  G9H78_05555 (MrcB) [QIQ95891.1]
  G9H78_12375 (MtgA) [QIQ97141.1]
  G9H78_15785 (PbpC) [QIQ97767.1]
GT56
  G9H78_08570 (RffT) [QIQ96444.1]
GT73
  G9H78_07715 (WaaZ) [QIQ96290.1]
GT83
  G9H78_17135 (ArnT) [QIQ98019.1]
GT113
  G9H78_18260 (WbbI) [QIQ99111.1]
GT119
  G9H78_03175 (MrdB) [QIQ95461.1]
  G9H78_05845 (FtsW) [QIQ95949.1]
GT120
  G9H78_08575 (WzyE) [QIQ96445.1]
GT121
  G9H78_07705 (WaaL) [QIQ96288.1]
GT131
  G9H78_18255 (WzY) [QIQ98225.1]
GTnc
  G9H78_18145 (WcaC) [QIQ98204.1]
  G9H78_03505 (NrfB) [QIQ95525.1]
CE4+GH153
  G9H78_00865 (PgaB) [QIQ95034.1]
CE8
  G9H78_02485 [QIQ95344.1]
CE9
  G9H78_02985 (NagA) [QIQ95430.1]
CE11
  G9H78_05810 (LpxC) [QIQ95942.1]
CEnc
  G9H78_19775 (ChbG) [QIQ98495.1]
CBM5+CBM5+CBM5+CBM5+CBM5+GH18
  G9H78_11730 (ChiA) [QIQ97023.1]
CBM34+GH13
  G9H78_04350 (MalZ) [QIQ95683.1]
CBM48+GH13
  G9H78_11265 (GlgB) [QIQ96932.1]
  G9H78_11270 (GlgX) [QIQ96933.1]
CBM50
  G9H78_14080 [QIQ97461.1]
  G9H78_14685 (NlpD) [QIQ97570.1]
  G9H78_15075 (KbP) [QIQ97640.1]
  G9H78_19145 (MepM) [QIQ98375.1]